L-phenylalanine degradation in Trichosporon asahii var. asahii CBS 8904

Class: Amino-acid degradation. Proteins placed by automatic annotation (unreviewed entries).

Sub-pathway: acetoacetate and fumarate from L-phenylalanine
Step 6 of 6: fumarylacetoacetase (EC 3.7.1.2). Genes: A1Q2_07000 (K1WAU6)
  4-fumarylacetoacetate + H2O = acetoacetate + fumarate + H(+) [RHEA:10244]

Not placed at a step:
Other members. Genes: A1Q2_07378 (K1V351), A1Q2_07001 (K1V466)
